Organism: Pseudomonas oryzae. Proteins placed by automatic annotation (unreviewed entries).

Sub-pathway: pyridoxine 5'-phosphate from D-erythrose 4-phosphate
Step 2 of 5: 4-phosphoerythronate dehydrogenase (EC 1.1.1.290). Genes: pdxB (SAMN05216221_0460, A0A1H1MC35)
  4-phospho-D-erythronate + NAD(+) = (R)-3-hydroxy-2-oxo-4-phosphooxybutanoate + NADH + H(+) [RHEA:18829]
Step 3 of 5: phosphoserine transaminase (EC 2.6.1.52). Genes: serC (SAMN05216221_2660, A0A1H1V632)
  O-phospho-L-serine + 2-oxoglutarate = 3-phosphooxypyruvate + L-glutamate [RHEA:14329]
  4-(phosphooxy)-L-threonine + 2-oxoglutarate = (R)-3-hydroxy-2-oxo-4-phosphooxybutanoate + L-glutamate [RHEA:16573]
Step 4 of 5: 4-hydroxythreonine-4-phosphate dehydrogenase (EC 1.1.1.262). Genes: pdxA (SAMN05216221_3281, A0A1H1X435)
  4-(phosphooxy)-L-threonine + NAD(+) = 3-amino-2-oxopropyl phosphate + CO2 + NADH [RHEA:32275]
Step 5 of 5: pyridoxine 5'-phosphate synthase (EC 2.6.99.2). Genes: pdxJ (SAMN05216221_2355, A0A1H1U794)
  3-amino-2-oxopropyl phosphate + 1-deoxy-D-xylulose 5-phosphate = pyridoxine 5'-phosphate + phosphate + 2 H2O + H(+) [RHEA:15265]

Pathway: pyridoxine 5'-phosphate biosynthesis (cofactor biosynthesis) in Pseudomonas oryzae.
